7,8-dihydroneopterin triphosphate biosynthesis in Sporothrix schenckii ATCC 58251

Class: Cofactor biosynthesis. Proteins placed by automatic annotation (unreviewed entries).

Other members. Genes: HMPREF1624_02574 (U7Q2U2)
